# Benzoate degradation - Komagataeibacter xylinus
KEGG pathway gxl00362
Organism: Komagataeibacter xylinus (Prokaryotes > Bacteria > Alphaproteobacteria > Komagataeibacter)
Derived from the reference map by orthology, which does not show that the pathway is active here.
Class: Metabolism > Xenobiotics biodegradation and metabolism

## Reactions
  Cyclohexane-1-carboxylate => trans-4-Hydroxycyclohexanecarboxylate. Cyclohexane-1-carboxylate + 2 Reduced ferredoxin + Oxygen + 2 H+ <=> trans-4-Hydroxycyclohexanecarboxylate + 2 Oxidized ferredoxin + H2O (R13327, EC 1.14.15.40). Catalysed by ferredoxin, 2Fe-2S: H845_341.
  2-Hydroxy-2,4-pentadienoate => 4-Hydroxy-2-oxopentanoate. 2-Hydroxy-2,4-pentadienoate + H2O <=> 4-Hydroxy-2-oxopentanoate (R02601, EC 4.2.1.80). Catalysed by 2-keto-4-pentenoate hydratase: H845_1353.
